One subsystem of Pcoprophilum (Penicillium-GEMs), a genome-scale metabolic model of Penicillium coprophilum: 5 reactions and 11 genes.
The model file names no subsystems; reactions are grouped by the subsystem or pathway that their identifiers have in BiGG, VMH, KEGG or MetaCyc, so a group may be only a fragment of its pathway.

1. no name ENZRXN-20733
   decanoate + ATP + CoA -> AMP + diphosphate + decanoyl-CoA  (CCO-CYTOSOL)
   Genes: PENSP1T00000000820 or PENSP1T00000005422 or PENSP1T00000008282

2. no name ENZRXN-21369
   an oxidized electron-transfer flavoprotein + H+ + decanoyl-CoA -> a reduced electron-transfer flavoprotein + trans-dec-2-enoyl-CoA  (CCO-CYTOSOL)
   Genes: PENSP1T00000001015 or PENSP1T00000006545

3. no name ENZRXN-20736
   trans-dec-2-enoyl-CoA + H2O -> (S)-3-hydroxydecanoyl-CoA  (CCO-CYTOSOL)
   Genes: PENSP1T00000001027

4. no name ENZRXN-20737
   NAD+ + (S)-3-hydroxydecanoyl-CoA -> 3-oxodecanoyl-CoA + NADH + H+  (CCO-CYTOSOL)
   Genes: PENSP1T00000001679 or PENSP1T00000003884 or PENSP1T00000004658

5. no name ENZRXN-20738
   3-oxodecanoyl-CoA + CoA -> octanoyl-CoA + acetyl-CoA  (CCO-CYTOSOL)
   Genes: PENSP1T00000002929 or PENSP1T00000005965

Genes: PENSP1T00000001679, PENSP1T00000003884, PENSP1T00000004658, PENSP1T00000000820, PENSP1T00000005422, PENSP1T00000008282, PENSP1T00000001027, PENSP1T00000001015, PENSP1T00000006545, PENSP1T00000002929, PENSP1T00000005965

Subsystem: fatty acid salvage